A KEGG organism pathway
Organism: Peromyscus leucopus (white-footed mouse) (Eukaryotes > Animals > Mammals > Rodents)
Genes are placed on KEGG's reference pathway by orthology. The organism may not use every step.

[Reaction sequence 1]
1) L-Ornithine <=> L-Glutamate 5-semialdehyde. L-Ornithine + 2-Oxoglutarate <=> L-Glutamate 5-semialdehyde + L-Glutamate (R00667, EC 2.6.1.13). Catalysed by ornithine--oxo-acid transaminase: Oat (114692648).
2) L-Glutamate 5-semialdehyde <=> (S)-1-Pyrroline-5-carboxylate. L-Glutamate 5-semialdehyde <=> (S)-1-Pyrroline-5-carboxylate + H2O (R03314). Non-enzymatic.
3) (S)-1-Pyrroline-5-carboxylate <=> L-Proline. L-Proline + NAD+ <=> (S)-1-Pyrroline-5-carboxylate + NADH + H+ (R01248, EC 1.5.1.2). Catalysed by pyrroline-5-carboxylate reductase: Pycr2 (114690626), Pycr3 (114684757), Pycr1 (114680623). Alternatively: L-Proline + NADP+ <=> (S)-1-Pyrroline-5-carboxylate + NADPH + H+ (R01251, EC 1.5.1.2). Catalysed by pyrroline-5-carboxylate reductase: Pycr2, Pycr3, Pycr1.
4) L-Proline => (S)-1-Pyrroline-5-carboxylate. L-Proline + Quinone <=> (S)-1-Pyrroline-5-carboxylate + Hydroquinone (R01253, EC 1.5.5.2). Catalysed by proline dehydrogenase: 114685715.

[Reaction sequence 2]
1) L-Arginine <=> Guanidinoacetate. L-Arginine + Glycine <=> L-Ornithine + Guanidinoacetate (R00565, EC 2.1.4.1). Catalysed by glycine amidinotransferase: Gatm (114699609).
2) Guanidinoacetate => Creatine. S-Adenosyl-L-methionine + Guanidinoacetate <=> S-Adenosyl-L-homocysteine + Creatine (R01883, EC 2.1.1.2). Catalysed by guanidinoacetate N-methyltransferase: Gamt (114684128).
3) Creatine => Phosphocreatine. ATP + Creatine <=> ADP + Phosphocreatine (R01881, EC 2.7.3.2). Catalysed by creatine kinase: 114699589, Ckmt2 (114708041), Ckb (114703066); creatine kinase M-type: Ckm (114709878).
4) Phosphocreatine => Creatinine. Phosphocreatine <=> Creatinine + Orthophosphate (R07420). Non-enzymatic.

[Reaction sequence 3]
1) L-Glutamate => L-Glutamyl 5-phosphate. ATP + L-Glutamate <=> ADP + L-Glutamyl 5-phosphate (R00239, EC 2.7.2.11). Catalysed by delta-1-pyrroline-5-carboxylate synthetase: Aldh18a1 (114706868).
2) L-Glutamyl 5-phosphate => L-Glutamate 5-semialdehyde. L-Glutamate 5-semialdehyde + Orthophosphate + NADP+ <=> L-Glutamyl 5-phosphate + NADPH + H+ (R03313, EC 1.2.1.41). Catalysed by delta-1-pyrroline-5-carboxylate synthetase: Aldh18a1.
3) L-Glutamate 5-semialdehyde <=> (S)-1-Pyrroline-5-carboxylate. L-Glutamate 5-semialdehyde <=> (S)-1-Pyrroline-5-carboxylate + H2O (R03314). Non-enzymatic.
4) (S)-1-Pyrroline-5-carboxylate <=> L-Proline. Reaction R01251 (Pycr2, Pycr3, Pycr1), as in step 3 of reaction sequence 1.

[Reaction sequence 4]
1) L-Arginine => L-Ornithine. L-Arginine + H2O <=> L-Ornithine + Urea (R00551, EC 3.5.3.1). Catalysed by arginase: Arg2 (114697772), Arg1 (114698623).
2) L-Ornithine => Putrescine. L-Ornithine <=> Putrescine + CO2 (R00670, EC 4.1.1.17). Catalysed by ornithine decarboxylase: 114705638, Odc1 (114698847).

[Reaction sequence 5 (genes listed for only part of it)]
1) Putrescine => N-Acetylputrescine. Reaction R01156. No gene is listed for this step.
2) N-Acetylputrescine => N4-Acetylaminobutanal. N-Acetylputrescine + H2O + Oxygen <=> N4-Acetylaminobutanal + Ammonia + Hydrogen peroxide (R04025, EC 1.4.3.4). Catalysed by monoamine oxidase: Maob (114697630), 114697631.
3) N4-Acetylaminobutanal => 4-Acetamidobutanoate. N4-Acetylaminobutanal + NAD+ + H2O <=> 4-Acetamidobutanoate + NADH + H+ (R05050, EC 1.2.1.3). Catalysed by aldehyde dehydrogenase (NAD+): Aldh3a2 (114683273), Aldh1b1 (114684962), Aldh16a1 (114687173), Aldh2 (114681892); aldehyde dehydrogenase family 9 member A1: Aldh9a1 (114689914), 114694603, 114695271; aldehyde dehydrogenase family 7 member A1: Aldh7a1 (114706088).
4) 4-Acetamidobutanoate => 4-Aminobutanoate. Reaction R01987. No gene is listed for this step.

[Reaction sequence 6 (genes listed for only part of it)]
1) L-Arginine => Agmatine. L-Arginine <=> Agmatine + CO2 (R00566, EC 4.1.1.19). Catalysed by arginine decarboxylase: Azin2 (114682045).
2) Agmatine => Putrescine. Reaction R01157. No gene is listed for this step.
3) New starting compound: S-Adenosyl-L-methionine => S-Adenosylmethioninamine. S-Adenosyl-L-methionine + H+ <=> S-Adenosylmethioninamine + CO2 (R00178, EC 4.1.1.50). Catalysed by S-adenosylmethionine decarboxylase: Amd1 (114687024).
4) S-Adenosylmethioninamine + Putrescine => Spermidine. S-Adenosylmethioninamine + Putrescine <=> 5'-Methylthioadenosine + Spermidine (R01920, EC 2.5.1.16). Catalysed by spermidine synthase: 114692386, Srm (114709664).

[Further reactions]
  L-Glutamate 5-semialdehyde => L-Glutamate. L-Glutamate 5-semialdehyde + NADP+ + H2O <=> L-Glutamate + NADPH + H+ (R13148, EC 1.2.1.88). Catalysed by 1-pyrroline-5-carboxylate dehydrogenase: Aldh4a1 (114700893).
  L-Arginine => N(omega)-Hydroxyarginine. L-Arginine + Oxygen + NADPH + H+ <=> N(omega)-Hydroxyarginine + NADP+ + H2O (R00558, EC 1.14.13.39). Catalysed by nitric-oxide synthase, brain: Nos1 (114699651); nitric-oxide synthase, inducible: Nos2 (114691518); nitric-oxide synthase, endothelial: Nos3 (114700088).
  N(omega)-Hydroxyarginine => Nitric oxide. NADPH + 2 N(omega)-Hydroxyarginine + 2 Oxygen + H+ <=> NADP+ + 2 Nitric oxide + 2 L-Citrulline + 2 H2O (R00111, EC 1.14.13.39). Catalysed by nitric-oxide synthase, brain: Nos1; nitric-oxide synthase, inducible: Nos2; nitric-oxide synthase, endothelial: Nos3.
  4-Guanidinobutanoate <=> 4-Aminobutanoate. 4-Guanidinobutanoate + H2O <=> 4-Aminobutanoate + Urea (R01990, EC 3.5.3.7). Catalysed by taurocyamine/4-guanidinobutanoate/3-guanidinopropanoate hydrolase: Agmat (114700862).
  4-Aminobutanoate => 4-Guanidinobutanoate. L-Arginine + 4-Aminobutanoate <=> L-Ornithine + 4-Guanidinobutanoate (R01989, EC 2.1.4.1). Catalysed by glycine amidinotransferase: Gatm.
  4-Aminobutanoate <=> Homocarnosine. ATP + L-Histidine + 4-Aminobutanoate <=> ADP + Orthophosphate + Homocarnosine (R01991, EC 6.3.2.11). Catalysed by carnosine synthase: Carns1 (114685990).
  4-Aminobutanoate => Homocarnosine. Homocarnosine + H2O <=> 4-Aminobutanoate + L-Histidine (R01992, EC 3.4.13.18, 3.4.13.20). Catalysed by beta-Ala-His dipeptidase: Cndp1 (114696268); cytosolic nonspecific dipeptidase: Cndp2 (114696266).
  Putrescine => 4-Aminobutyraldehyde. Putrescine + Oxygen + H2O <=> 4-Aminobutyraldehyde + Ammonia + Hydrogen peroxide (R01151, EC 1.4.3.22). Catalysed by diamine oxidase: 114700050, 114700051, 114700052, 114700053.
  4-Aminobutyraldehyde => 4-Aminobutanoate. 4-Aminobutyraldehyde + NADP+ + H2O <=> 4-Aminobutanoate + NADPH + H+ (R01986, EC 1.2.1.3). Catalysed by aldehyde dehydrogenase (NAD+): Aldh3a2, Aldh1b1, Aldh16a1, Aldh2; aldehyde dehydrogenase family 9 member A1: Aldh9a1, 114694603, 114695271; aldehyde dehydrogenase family 7 member A1: Aldh7a1.
  4-Aminobutyraldehyde => 4-Aminobutanoate. 4-Aminobutyraldehyde + NAD+ + H2O <=> 4-Aminobutanoate + NADH + H+ (R02549, EC 1.2.1.3). Catalysed by aldehyde dehydrogenase (NAD+): Aldh3a2, Aldh1b1, Aldh16a1, Aldh2; aldehyde dehydrogenase family 9 member A1: Aldh9a1, 114694603, 114695271; aldehyde dehydrogenase family 7 member A1: Aldh7a1.
  Putrescine => N-Acetylputrescine. Acetyl-CoA + Putrescine <=> CoA + N-Acetylputrescine (R01154, EC 2.3.1.57). Catalysed by diamine N-acetyltransferase: Sat2 (114693176), Sat1 (114695771).
  S-Adenosylmethioninamine + Spermidine => Spermine. S-Adenosylmethioninamine + Spermidine <=> 5'-Methylthioadenosine + Spermine (R02869, EC 2.5.1.22). Catalysed by spermine synthase: Sms (114695779).
  Spermine => Spermidine. Spermine + Oxygen + H2O <=> Spermidine + 3-Aminopropanal + Hydrogen peroxide (R09076, EC 1.5.3.16). Catalysed by spermine oxidase: Smox (114699518).
  L-Glutamate 5-semialdehyde => L-Glutamate. L-Glutamate 5-semialdehyde + NAD+ + H2O <=> L-Glutamate + NADH + H+ (R00245, EC 1.2.1.88). Catalysed by 1-pyrroline-5-carboxylate dehydrogenase: Aldh4a1.
  (S)-1-Pyrroline-5-carboxylate => L-Glutamate. (S)-1-Pyrroline-5-carboxylate + NAD+ + 2 H2O <=> L-Glutamate + NADH + H+ (R00707, EC 1.2.1.88). Catalysed by 1-pyrroline-5-carboxylate dehydrogenase: Aldh4a1.
  L-Proline => Hydroxyproline. L-Proline + 2-Oxoglutarate + Oxygen <=> Hydroxyproline + Succinate + CO2 (R01252, EC 1.14.11.2). Catalysed by prolyl 4-hydroxylase: P4ha3 (114698718), P4ha2 (114700393), P4ha1 (114708873).
  Hydroxyproline => L-1-Pyrroline-3-hydroxy-5-carboxylate. Hydroxyproline + Quinone <=> L-1-Pyrroline-3-hydroxy-5-carboxylate + Hydroquinone (R03295, EC 1.5.5.3). Catalysed by hydroxyproline dehydrogenase: Prodh2 (114681696).
  L-1-Pyrroline-3-hydroxy-5-carboxylate => Hydroxyproline. Hydroxyproline + NAD+ <=> L-1-Pyrroline-3-hydroxy-5-carboxylate + NADH + H+ (R03291, EC 1.5.1.2). Catalysed by pyrroline-5-carboxylate reductase: Pycr2, Pycr3, Pycr1.
  L-1-Pyrroline-3-hydroxy-5-carboxylate => Hydroxyproline. Hydroxyproline + NADP+ <=> L-1-Pyrroline-3-hydroxy-5-carboxylate + NADPH + H+ (R03293, EC 1.5.1.2). Catalysed by pyrroline-5-carboxylate reductase: Pycr2, Pycr3, Pycr1.
  L-4-Hydroxyglutamate semialdehyde => L-erythro-4-Hydroxyglutamate. L-erythro-4-Hydroxyglutamate + NADH + H+ <=> L-4-Hydroxyglutamate semialdehyde + NAD+ + H2O (R05051, EC 1.2.1.88). Catalysed by 1-pyrroline-5-carboxylate dehydrogenase: Aldh4a1.
  L-erythro-4-Hydroxyglutamate => (4R)-4-Hydroxy-2-oxoglutarate. L-erythro-4-Hydroxyglutamate + 2-Oxoglutarate <=> (4R)-4-Hydroxy-2-oxoglutarate + L-Glutamate (R05052, EC 2.6.1.1). Catalysed by aspartate aminotransferase, cytoplasmic: Got1l1 (114686800), Got1 (114706449); aspartate aminotransferase, mitochondrial: Got2 (114706282).
  (4R)-4-Hydroxy-2-oxoglutarate => Glyoxylate + Pyruvate. (4R)-4-Hydroxy-2-oxoglutarate <=> Pyruvate + Glyoxylate (R00471, EC 4.1.3.16). Catalysed by 4-hydroxy-2-oxoglutarate aldolase: Hoga1 (114706886).
  L-1-Pyrroline-3-hydroxy-5-carboxylate => L-erythro-4-Hydroxyglutamate. L-1-Pyrroline-3-hydroxy-5-carboxylate + NAD+ + 2 H2O <=> L-erythro-4-Hydroxyglutamate + NADH + H+ (R04444, EC 1.2.1.88). Catalysed by 1-pyrroline-5-carboxylate dehydrogenase: Aldh4a1.
  L-1-Pyrroline-3-hydroxy-5-carboxylate => L-erythro-4-Hydroxyglutamate. L-1-Pyrroline-3-hydroxy-5-carboxylate + NADP+ + 2 H2O <=> L-erythro-4-Hydroxyglutamate + NADPH + H+ (R04445, EC 1.2.1.88). Catalysed by 1-pyrroline-5-carboxylate dehydrogenase: Aldh4a1.
  D-Proline => 1-Pyrroline-2-carboxylate. D-Proline + Oxygen <=> 1-Pyrroline-2-carboxylate + Hydrogen peroxide (R02894, EC 1.4.3.3). Catalysed by D-amino-acid oxidase: Dao (114686975).
  Peptide => L-Proline. Peptide + H2O <=> L-Proline + Peptide (R00135, EC 3.4.11.5). Catalysed by cytosol aminopeptidase: Lap3 (114690879), 114705778.
  trans-3-Hydroxy-L-proline => 1-Pyrroline-2-carboxylate. trans-3-Hydroxy-L-proline <=> 1-Pyrroline-2-carboxylate + H2O (R04374, EC 4.2.1.77). Catalysed by trans-L-3-hydroxyproline dehydratase: L3hypdh (114683942).

[Compounds on the reference map, across all species]
Peptide; S-Adenosyl-L-methionine; Pyruvate; L-Glutamate; Glyoxylate; L-Arginine; L-Ornithine; Urea; Putrescine; L-Proline; Agmatine; Sarcosine; p-Coumaroyl-CoA; Creatine; Spermidine; 4-Aminobutanoate; Feruloyl-CoA; 5-Aminopentanoate; N-Carbamoylputrescine; L-Aspartate 4-semialdehyde; Nitric oxide; 4-Aminobutyraldehyde; Guanidinoacetate; Spermine; D-Proline; Creatinine; Homocarnosine; 1,3-Diaminopropane; 4-Guanidinobutanoate; N-Carbamoylsarcosine; 5-Amino-2-oxopentanoic acid; S-Adenosylmethioninamine; Hydroxyproline; L-Glutamate 5-semialdehyde; N-Acetyl-L-glutamate 5-semialdehyde; Nopaline; Phosphocreatine; N-Methylhydantoin; 4-Guanidinobutanal; N-Acetylputrescine; 4-Acetamidobutanoate; 4-Guanidinobutanamide; Phosphoguanidinoacetate; L-Glutamyl 5-phosphate; N2-Succinyl-L-arginine; Norspermidine; N2-Succinyl-L-ornithine; 1-Pyrroline-2-carboxylate; 5-Guanidino-2-oxopentanoate; (S)-1-Pyrroline-5-carboxylate; Octopine; L-1-Pyrroline-3-hydroxy-5-carboxylate; trans-3-Hydroxy-L-proline; N-Succinyl-L-glutamate; N-Succinyl-L-glutamate 5-semialdehyde; N(omega)-Hydroxyarginine; N4-Acetylaminobutanal; L-4-Hydroxyglutamate semialdehyde; L-Arginine phosphate; (4R)-4-Hydroxy-2-oxoglutarate; L-erythro-4-Hydroxyglutamate; Feruloylputrescine; gamma-L-Glutamylputrescine; gamma-Glutamyl-gamma-aminobutyraldehyde; 4-(L-gamma-Glutamylamino)butanoate; Carboxyspermidine; Carboxynorspermidine; p-Coumaroylputrescine; cis-3-Hydroxy-L-proline

The pathway described above: Arginine and proline metabolism - Peromyscus leucopus (white-footed mouse)
KEGG pathway pleu00330
Class: Metabolism > Amino acid metabolism

[Modules complete in this genome]
  Polyamine biosynthesis, arginine => ornithine => putrescine (M00134)
  GABA biosynthesis, eukaryotes, putrescine => GABA (M00135)
  Creatine pathway (M00047)
  Proline biosynthesis, glutamate => proline (M00015)
  Proline degradation, proline => glutamate (M00970)
  Proline metabolism (M00972)

[Related pathways]
  Citrate cycle (TCA cycle); Arginine biosynthesis; Alanine, aspartate and glutamate metabolism; Glycine, serine and threonine metabolism; Cysteine and methionine metabolism; Lysine degradation; beta-Alanine metabolism; D-Amino acid metabolism; Glutathione metabolism; Glyoxylate and dicarboxylate metabolism; Butanoate metabolism; Pantothenate and CoA biosynthesis
